Carbohydrate-active enzymes of one genome, by CAZy family (locus or protein name [GenBank protein]).
Glycoside Hydrolases (GH) in 40 proteins; GlycosylTransferases (GT) in 32 proteins; Polysaccharide Lyases (PL) in 2 proteins; Carbohydrate Esterases (CE) in 3 proteins; Carbohydrate-Binding Modules (CBM) in 6 proteins

GH1
  LCABL_19970 (BglA) [CAQ67075.1]
  LCABL_23660 (Pbg9) [CAQ67433.1]
  LCABL_05140 (BglS) [CAQ65640.1]
  LCABL_07280 (LacG) [CAQ65853.1]
  LCABL_12660 (Bgla1) [CAQ66350.1]
  LCABL_28330 [CAQ67883.1]
GH3
  LCABL_07640 (BglB) [CAQ65889.1]
GH4
  LCABL_28730 (Glvα-3) [CAQ67923.1]
GH13
  α-1,6-glucosidase (MalL) [ABP57773.1]
  glucan α-1,6-glucosidase (DexB) [ABP57778.1]
  LCABL_06890 (TreA) [CAQ65814.1]
  LCABL_22010 (Amy1) [CAQ67268.1]
  LCABL_22820 (Agl4) [CAQ67349.1]
  LCABL_04780 [CAQ65604.1]
  LCABL_28460 [CAQ67896.1]
GH20
  β-N-acetylglucosaminidase (GlcNAcase;LCABL_02860) [CAQ65412.1]
GH25
  LCABL_02350 (IslA) [CAQ65367.1]
  LCABL_12360 (LyS) [CAQ66321.1]
GH25+CBM50
  LCABL_04610 [CAQ65587.1]
  LCABL_06600 (fragment) [CAQ65785.1]
  LCABL_13470 [CAQ66430.1]
GH29
  α-1,6-L-fucosidase A (AlfA; A02; LCABL_20390) [CAQ67115.1]
  α-L-fucosidase B (AlfB; LCABL_28270) [CAQ67877.1]
  α-1,3/1,6-L-fucosidase C (AlfC; A01; LCABL_29340) [CAQ67984.1]
GH31
  LCABL_04760 (XylS) [CAQ65602.1]
GH32
  LCABL_22840 (ScrB) [CAQ67351.1]
GH35
  LCABL_02910 [CAQ65417.1]
GH36
  LCABL_12010 (GalA) [CAQ66286.1]
  LCABL_22590 [CAQ67326.1]
GH38
  LCABL_28360 [CAQ67886.1]
GH65
  maltose phosphorylase (MapA) [ABP57775.1]
GH73
  LCABL_12760 [CAQ66360.1]
GH88
  LCABL_28580 (UgL) [CAQ67908.1]
GH125
  LCABL_28350 [CAQ67885.1]
GH136
  LCABL_28500 (LlpP) [CAQ67900.1]
GH170
  LCABL_30180 (YbhE) [CAQ68068.1]
  LCABL_22550 (YbhE) [CAQ67322.1]
GHnc
  LCABL_05960 (TrsG) [CAQ65721.1]
GT2
  LCABL_02370 (WcxU) [CAQ65369.1]
  LCABL_28680 [CAQ67918.1]
  LCABL_12710 (RfaG) [CAQ66355.1]
  LCABL_02330 [CAQ65365.1]
  LCABL_12520 (EpsH) [CAQ66336.1]
  LCABL_02310 (WbsW) [CAQ65363.1]
  LCABL_02500 (EpsM) [CAQ65381.1]
  LCABL_07730 (YkcC) [CAQ65898.1]
  LCABL_02320 (possible fragment) [CAQ65364.1]
  LCABL_07250 (fragment) [CAQ65850.1]
  LCABL_22270 [CAQ67294.1]
  LCABL_22310 [CAQ67298.1]
GT4
  LCABL_10040 (Tage2) [CAQ66090.1]
  LCABL_10050 (Tage3) [CAQ66091.1]
  LCABL_09280 (RfaG) [CAQ66022.1]
  LCABL_09270 (RfaG) [CAQ66021.1]
  LCABL_30620 (LsgC) [CAQ68112.1]
  LCABL_13550 [CAQ66438.1]
  LCABL_22320 [CAQ67299.1]
  LCABL_22330 [CAQ67300.1]
GT5
  LCABL_22030 (GlgA) [CAQ67270.1]
GT8
  LCABL_11980 (ArbX) [CAQ66283.1]
  LCABL_11990 (WbbM) [CAQ66284.1]
GT28
  LCABL_15020 (MurG) [CAQ66583.1]
GT32
  LCABL_02340 (Eps7I) [CAQ65366.1]
GT35
  LCABL_22020 (GlgP) [CAQ67269.1]
GT51
  LCABL_19450 (Pbp2A) [CAQ67024.1]
  LCABL_08730 (fragment) [CAQ65996.1]
  LCABL_17030 [CAQ66784.1]
GT119
  cell division membrane protein (FtsW) [CAP07872.1]
  LCABL_15440 (FtsW) [CAQ66625.1]
  LCABL_13950 (Roda2) [CAQ66476.1]
PL8
  LCABL_28750 (XalA) [CAQ67925.1]
PL12
  LCABL_28520 [CAQ67902.1]
CE4
  LCABL_21740 [CAQ67241.1]
CE9
  LCABL_20280 (NagA) [CAQ67105.1]
  LCABL_02900 [CAQ65416.1]
CBM34+GH13
  neopullulanase (NplT) [ABP57774.1]
CBM48+GH13
  LCABL_22060 (GlgB) [CAQ67273.1]
CBM50
  LCABL_15970 [CAQ66678.1]

The entry described above is Lacticaseibacillus casei BL23.